Pathway: Aminobenzoate degradation - Thiobacillus denitrificans
KEGG pathway tbd00627
Organism: Thiobacillus denitrificans (Prokaryotes > Bacteria > Betaproteobacteria > Thiobacillus)
The steps and any description are KEGG's general ones. This genome's genes are matched to them by orthology.
Class: Metabolism > Xenobiotics biodegradation and metabolism

Reactions
  Benzoyl phosphate => Benzoate. Benzoyl phosphate + H2O <=> Benzoate + Orthophosphate (R01421, EC 3.6.1.7). Catalysed by acylphosphatase: Tbd_0859.
  Phenol => 4-Hydroxybenzoate. 4-Hydroxybenzoate <=> Phenol + CO2 (R01238, EC 4.1.1.61). Catalysed by flavin prenyltransferase: Tbd_0526.
